MapMan bin: Vesicle trafficking > post-Golgi trafficking > clathrin coated vesicle (CCV) machinery > AP-4 vacuole cargo adaptor complex > large subunit epsilon (AP4E)
Species: Spirodela polyrhiza
Database: MapMan bin assignment (PLAZA 5.0)
Identifier: 22.3.1.5.1
Parent bin: Vesicle trafficking > post-Golgi trafficking > clathrin coated vesicle (CCV) machinery > AP-4 vacuole cargo adaptor complex

Genes assigned to this bin (1):
- Spipo7G0059600
